Organism: Parashewanella spongiae. Proteins placed by automatic annotation (unreviewed entries).

Member: glutathione gamma-glutamate hydrolase (EC 3.4.19.13); gamma-glutamyltransferase (EC 2.3.2.2). Genes: ggt (D5R81_01310, A0A3A6U1J3)
  glutathione + H2O = L-cysteinylglycine + L-glutamate [RHEA:28807]
  an N-terminal (5-L-glutamyl)-[peptide] + an alpha-amino acid = 5-L-glutamyl amino acid + an N-terminal L-alpha-aminoacyl-[peptide] [RHEA:23904]
  an S-substituted glutathione + H2O = an S-substituted L-cysteinylglycine + L-glutamate [RHEA:59468]
Member: glutathione gamma-glutamate hydrolase (EC 3.4.19.13); gamma-glutamyltransferase (EC 2.3.2.2). Genes: ggt (D5R81_12090, A0A3A6TLD3)
  an S-substituted glutathione + H2O = an S-substituted L-cysteinylglycine + L-glutamate [RHEA:59468]
  an N-terminal (5-L-glutamyl)-[peptide] + an alpha-amino acid = 5-L-glutamyl amino acid + an N-terminal L-alpha-aminoacyl-[peptide] [RHEA:23904]
  glutathione + H2O = L-cysteinylglycine + L-glutamate [RHEA:28807]

Pathway: glutathione metabolism (sulfur metabolism) in Parashewanella spongiae.
